A KEGG organism pathway
Organism: Cupriavidus necator N-1 (Prokaryotes > Bacteria > Betaproteobacteria > Cupriavidus)
Projected from a reference pathway through KEGG orthologs, so not all of it need apply to this organism.

[Interactions and regulation (reference wiring, genes placed by orthology)]
Sulfate/Thiosulfate is linked to the complex of cysA + cysW + cysT (relation type not given).
Orthophosphate is linked to the complex of pstB + pstA + pstC + pstS (relation type not given).
Tungstate is linked to the complex of CNE_1c30420 [tupC] + tupB + CNE_1c09620 [tupA] (relation type not given).
Nitrate/Nitrite/Cyanate is linked to the complex of nasD + nrtB + nrtA (relation type not given).
L-Lysine/L-Arginine/L-Ornithine is linked to the complex of hisJ + hisQ + hisM + hisP (relation type not given).
Orthophosphoric monoester is linked to the complex of phnC1/phnC2 + phnE1/phnE2/phnE3 + phnD1/phnD2 (relation type not given).
L-Histidine is linked to the complex of hisP + hisQ + hisM (relation type not given).
Lipopolysaccharide is linked to the complex of rfbE + rfbD1 (relation type not given).
Taurine is linked to the complex of tauB1 + tauC1 + tauA1 (relation type not given).
Alkanesulfonate is linked to the complex of ssuB group (ssuB, tauB3, tauB2, CNE_1c22920 [ssuB]) + ssuC group (ssuC, tauC2, tauC3, CNE_2c21950 [ssuC], CNE_1c22910 [ssuC]) + ssuA1 group (ssuA1, ssuA, tauA2, ssuA2, CNE_2c04730 [ssuA], CNE_1c22930 [ssuA], CNE_2c21970 [ssuA]) (relation type not given).
L-Glutamate/L-Aspartate is linked to the complex of gltL/gltL1/gltL2 + gltJ/gltJ1/gltJ2 + gltK/gltK1/gltK2 + gltI2/gltI3/gltI1 (relation type not given).
Lipo-oligosaccharide is linked to the complex of CNE_1c24850 [nodI] + nodJ (relation type not given).
Fe3+ is linked to the complex of potA/fbpC/cysA + fbpB/CNE_1c07710 [afuB]/CNE_2c00970 [afuB] + CNE_1c07690 [afuA] group (CNE_1c07690 [afuA], CNE_2c00980 [afuA], CNE_1c36800 [afuA], CNE_2c19130 [afuA]) (relation type not given).
Molybdate is linked to the complex of modC + modB + modA/CNE_1c20550 [modA] (relation type not given).
L-Cystine is linked to the complex of CNE_1c19550 [tcyC] + yecS1/CNE_1c19540 [tcyB] + fliY/CNE_1c19530 [tcyA] (relation type not given).
Lipoprotein is linked to the complex of lolD + CNE_1c11170 [lolC_E_F] (relation type not given).
Lipopolysaccharide is linked to the complex of CNE_1c04040 [lptB] + lptG + lptF (relation type not given).
Heme is linked to the complex of ccmA + ccmB + ccmC (relation type not given).
Maltose/Maltodextrin is linked to ugpC1 (relation type not given).
Betaine/Choline/L-Proline is linked to the complex of opuBA + opuBB/opuCB/CNE_1c16140 [opuC] + opuCC/CNE_1c16140 [opuC] (relation type not given).
Galactose oligosaccharide/Cyclomaltodextrin/Maltodextrin is linked to ugpC1 (relation type not given).
L-Valine/L-Leucine/L-Isoleucine is linked to the complex of livF group (livF, livF1, livF2, livF4, livF3, livF6, livF5, livF9, livF7, livF8) + braF2 group (braF2, livG, livG2, livG1, livG4, braF1, livG6, livG5, braF3, livG7, livG3) + livM1 group (livM1, livM2, livM3, livM4, livE, CNE_BB2p01550 [livM], CNE_1c15530 [livM], CNE_1c14440 [livM], CNE_1c21580 [livM], CNE_2c04530 [livM], CNE_2c07520 [livM], CNE_1c36090 [livM], CNE_BB1p05440 [livM], CNE_BB1p12600 [livM], CNE_BB1p11910 [livM], CNE_BB1p13200 [livM]) + livH2 group (livH2, livH1, livH3, livH4, CNE_BB2p01540 [livH], CNE_1c15520 [livH], CNE_1c14430 [livH], CNE_2c07530 [livH], CNE_1c36050 [livH], CNE_1c36100 [livH], CNE_1c21590 [livH], CNE_2c04520 [livH], CNE_BB1p13210 [livH], CNE_BB1p11920 [livH], CNE_BB1p05430 [livH], CNE_BB1p12610 [livH]) + livK1 group (livK1, livK2, CNE_BB2p01530 [livK], CNE_1c03010 [livK], CNE_1c06040 [livK], CNE_1c02480 [livK], CNE_1c09860 [livK], CNE_1c15510 [livK], CNE_1c14420 [livK], CNE_2c09240 [livK], CNE_2c07560 [livK], CNE_1c35810 [livK], CNE_1c36060 [livK], CNE_1c36110 [livK], CNE_1c21620 [livK], CNE_2c04480 [livK], CNE_1c29530 [livK], CNE_BB1p13220 [livK], CNE_BB1p11930 [livK], CNE_BB1p08640 [livK], CNE_BB1p05420 [livK], CNE_BB1p12620 [livK]) (relation type not given).
Melibiose/Raffinose/Isomaltotriose is linked to ugpC1 (relation type not given).
Mannitol/D-Sorbitol is linked to ugpC1 (relation type not given).
D-Methionine is linked to the complex of metN + metI + metQ1/metQ2/CNE_2c22100 [metQ] (relation type not given).
Urea is linked to the complex of braG + livG3 + CNE_1c10200 [urtC] + CNE_1c10190 [urtB] + amiC2/CNE_2c13700 [urtA] (relation type not given).
Sucrose/Maltose/alpha,alpha-Trehalose is linked to ugpC1 (relation type not given).
Glutathione is linked to the complex of gsiA3 + gsiD + gsiC3 + gsiB2 (relation type not given).
Cellobiose is linked to ugpC1 (relation type not given).
alpha-1,5-L-Arabinobiose/alpha-1,5-L-Arabinotriose/alpha-1,5-L-Arabinotetraose is linked to ugpC1 (relation type not given).
Chitobiose is linked to ugpC1 (relation type not given).
Phospholipid is linked to the complex of ttgA/CNE_1c01240 [mlaF] + mlaE/CNE_1c01250 [mlaE] + ttgD/ttg + ttgC2/CNE_1c01230 [mlaD] + ttgE (relation type not given).
D-Glucose/D-Mannose is linked to ugpC1 (relation type not given).
Adenosine/Inosine/Uridine is linked to the complex of CNE_1c04240 [bmpA]/CNE_1c08850 [bmpA]/CNE_1c00060 [bmpA] + rbsC/CNE_1c08860 [nupC] + rbsA/CNE_1c08880 [nupA] + CNE_1c00080 [nupB]/CNE_1c08870 [nupB] (relation type not given).
AI-2/D-Ribose/D-Xylose is linked to the complex of frcA/araG + frcC/CNE_BB1p05540 [rbsC] + frcB/rbsB (relation type not given).
sn-Glycerol 3-phosphate is linked to the complex of ugpC2 + ugpE + ugpA + ugpB (relation type not given).
Glycerol is linked to the complex of ugpC4 + CNE_1c23850 [glpQ] + CNE_1c23860 [glpP] + CNE_1c23830 [glpV] + ugpC3 (relation type not given).

[Genes]
cysP (CNE_1c21520): ABC transport system permease protein SulT family [K23163]
cysT (CNE_1c21440): ABC transport system permease protein SulT family [K02046]
cysW (CNE_1c21430): ABC transport system permease protein SulT family [K02047]
cysA (CNE_1c21420): sulfate/thiosulfate ABC transport system ATP-binding protein CysA [K02045; EC 7.3.2.3]
CNE_1c09620: ABC transport system permease protein SulT family [K05772]
tupB (CNE_1c30410): ABC transport system permease protein SulT family [K05773]
CNE_1c30420: ABC transport system ATP-binding protein [K06857; EC 7.3.2.6]
nrtA (CNE_1c03760): nitrate transport protein NrtA [K15576]
nrtB (CNE_1c03750): nitrate transport permease protein NrtB [K15577]
nasD (CNE_1c03740): nitrate transport protein NasD [K15578; EC 7.3.2.4]
tauA1 (CNE_2c08410): taurine ABC transport system substrate-binding protein TauA [K15551]
tauC1 (CNE_2c08430): taurine ABC transport system permease protein TauC [K15552]
tauB1 (CNE_2c08420): taurine ABC transport system ATP-binding protein TauB [K10831; EC 7.6.2.7]
ssuA1 (CNE_2c08400): aliphatic sulfonates-binding protein SsuA [K15553]
ssuA (CNE_1c21500): ABC transport system permease protein TauT family [K15553]
CNE_2c04730: ABC transport system permease protein TauT family [K15553]
tauA2 (CNE_2c22010): taurine ABC transport system permease protein TauT family [K15553]
ssuA2 (CNE_2c18110): sulfonate ABC transport system permease protein SsuA [K15553]
CNE_1c22930: ABC transport system permease protein [K15553]
CNE_2c21970: ABC transport system permease protein [K15553]
ssuC (CNE_1c21480): ABC transport system permease protein TauT family [K15554]
tauC2 (CNE_2c22020): taurine ABC transport system permease protein TauT family [K15554]
tauC3 (CNE_2c22030): taurine ABC transport system permease protein TauT family [K15554]
ssuC (CNE_2c18120): sulfonate ABC transport system permease protein SsuC [K15554]
CNE_2c21950: ABC transport system permease protein [K15554]
CNE_1c22910: ABC transport system permease protein TauT family [K15554]
ssuB (CNE_1c21470): aliphatic sulfonates import ATP-binding protein SsuB [K15555; EC 7.6.2.14]
tauB3 (CNE_2c22040): taurine ABC transport system ATP-binding protein TauB [K15555; EC 7.6.2.14]
tauB2 (CNE_2c21960): taurine ABC transport system ATP-binding protein TauB [K15555; EC 7.6.2.14]
ssuB (CNE_2c18130): sulfonate ABC transport system ATP-binding protein SsuB [K15555; EC 7.6.2.14]
CNE_1c22920: ABC transport system ATP-binding protein NitT family [K15555; EC 7.6.2.14]
modA (CNE_1c06660): ABC transport system permease protein MolT family [K02020]
CNE_1c20550: molybdate transport system substrate-binding protein; extracellular metal-binding protein [K02020]
modB (CNE_1c06650): ABC transport system permease protein MolT family [K02018]
modC (CNE_1c06640): ABC transport system ATP-binding protein MolT family [K02017; EC 7.3.2.5]
CNE_1c07690: ABC transport system permease protein FeTfamily [K02012]
CNE_2c00980: ABC transport system permease protein BITfamily [K02012]
CNE_1c36800: ABC transport system permease protein [K02012]
CNE_2c19130: ABC transport system permease protein [K02012]
CNE_1c07710: ABC transport system permease protein FeT family [K02011]
CNE_2c00970: ABC transport system permease protein [K02011]
fbpB (CNE_2c19150): ferric transport system permease protein FbpB [K02011]
potA (CNE_1c07720): spermidine/putrescine ABC transport system ATP-binding protein PotA [K02010; EC 7.2.2.7]
fbpC (CNE_2c19140): Fe(3+) ions import ATP-binding protein FbpC [K02010; EC 7.2.2.7]
cysA (CNE_2c00960): sulfate/thiosulfate ABC transport system ATP-binding protein CysA [K02010; EC 7.2.2.7]
opuCC (CNE_1c08910): glycine betaine/carnitine/choline-binding protein [K05845]
CNE_1c16140: ABC transport system permease protein [K05845, K05846]
opuBB (CNE_1c08900): choline transport system permease protein OpuBB [K05846]
opuCB (CNE_1c08920): glycine betaine/carnitine/choline transport system permease protein OpuCB [K05846]
opuBA (CNE_1c08930): choline transport ATP-binding protein OpuBA [K05847; EC 7.6.2.9]
ugpC1 (CNE_1c02500): sn-glycerol-3-phosphate ABC transort system ATP-binding protein UgpC [K10112; EC 7.5.2.-]
ttgD (CNE_1c33640): toluene ABC transport system permease protein TtgD [K07323]
ttg (CNE_2c21600): organic solvents ABC transport system permease protein Ttg [K07323]
CNE_1c01230: ABC transport system permease protein [K02067]
ttgC2 (CNE_1c33660): toluene ABC transport system permease protein TtgC [K02067]
CNE_1c01250: ABC transport system permease protein slr1045 [K02066]
mlaE (CNE_1c33670): phospholipid ABC transport system permease protein MlaE [K02066]
ttgE (CNE_1c33630): NTP binding protein involved in toluene tolerance [K07122]
CNE_1c01240: ABC transport system ATP-binding protein [K02065]
ttgA (CNE_1c33680): toluene ABC transport system ATP-binding protein TtgA [K02065]
CNE_1c04240: ABC transport system permease protein [K07335]
CNE_1c08850: ABC transport system permease protein [K07335]
CNE_1c00060: hypothetical protein [K07335]
CNE_1c00080: inner-membrane translocator [K23535]
CNE_1c08870: ABC transport system permease protein [K23535]
rbsC (CNE_1c00090): sugar ABC transport system permease protein RbsC [K23536]
CNE_1c08860: ABC transport system permease protein [K23536]
CNE_1c08880: ABC transport system ATP-binding protein CUT2 family [K23537]
rbsA (CNE_1c00070): ribose ABC transport system ATP-binding protein RbsA [K23537]
frcB (CNE_2c14990): fructose ABC transport system permease protein CUT2 family [K10439]
rbsB (CNE_BB1p05560): D-ribose-binding protein RbsB [K10439]
frcC (CNE_2c14980): fructose ABC transport system permease protein CUT2 family [K10440]
CNE_BB1p05540: monosaccharide-transporting ATPase [K10440]
frcA (CNE_2c14970): fructose ABC transport system ATP-binding protein CUT2 family [K10441; EC 7.5.2.7]
araG (CNE_BB1p05530): arabinose import ATP-binding protein AraG 2 [K10441; EC 7.5.2.7]
CNE_1c23830: sugar ABC transport system permease protein [K17321]
CNE_1c23860: sugar ABC transport system permease protein CUT1 family [K17322]
CNE_1c23850: ABC transport system permease protein CUT1 family [K17323]
ugpC4 (CNE_1c23880): sn-glycerol-3-phosphate ABC transort system ATP-binding protein UgpC [K17324]
ugpC3 (CNE_1c23870): sn-glycerol-3-phosphate ABC transort system ATP-binding protein UgpC [K17325]
ugpB (CNE_1c22400): sn-glycerol-3-phosphate ABC transport system substrate binding rotein UgpB [K05813]
ugpA (CNE_1c22390): sn-glycerol-3-phosphate ABC transport system permease protein UgpA [K05814]
ugpE (CNE_1c22380): sn-glycerol-3-phosphate ABC transport system permease protein UgpE [K05815]
ugpC2 (CNE_1c22370): sn-glycerol-3-phosphate ABC transort system ATP-binding protein UgpC [K05816; EC 7.6.2.10]
pstS (CNE_1c23530): phosphate-binding protein PstS [K02040]
pstC (CNE_1c23520): phosphate transport system permease protein PstC [K02037]
pstA (CNE_1c23510): phosphate transport system permease protein PstA [K02038]
pstB (CNE_1c23500): phosphate import ATP-binding protein PstB [K02036; EC 7.3.2.1]
phnD1 (CNE_2c03110): ABC transport system permease protein PhnT family [K02044]
phnD2 (CNE_2c12660): ABC transport system permease protein PhnT family [K02044]
phnE1 (CNE_2c03080): ABC transport system permease protein PhnT family [K02042]
phnE2 (CNE_2c03090): ABC transport system permease protein PhnE [K02042]
phnE3 (CNE_2c12650): ABC transport system permease protein PhnT family [K02042]
phnC1 (CNE_2c03100): phosphonates import ATP-binding protein PhnC 1 [K02041; EC 7.3.2.2]
phnC2 (CNE_2c12670): phosphonates import ATP-binding protein PhnC 2 [K02041; EC 7.3.2.2]
hisJ (CNE_BB1p01250): histidine-binding periplasmic protein HisJ [K10013]
hisM (CNE_BB1p01280): histidine ABC transport system permease protein HisM [K10015]
hisQ (CNE_BB1p01270): histidine ABC transport system permease protein HisQ [K10016]
hisP (CNE_BB1p01290): histidine ABC transport system ATP-binding protein HisP [K10017; EC 7.4.2.1]
gltI2 (CNE_1c04940): glutamate/aspartate ABC transport system permease protein GltI [K10001]
gltI2 (CNE_BB1p09510): glutamate/aspartate ABC transport system permease protein GltI [K10001]
gltI3 (CNE_BB1p09950): glutamate/aspartate ABC transport system permease protein GltI [K10001]
gltI1 (CNE_1c04320): glutamate/aspartate ABC transport system permease protein GltI [K10001]
gltI3 (CNE_1c07810): glutamate/aspartate ABC transport system permease protein GltI [K10001]
gltK (CNE_1c04960): glutamate/aspartate ABC transport system permease protein GltK [K10002]
gltK1 (CNE_BB1p09490): glutamate/aspartate ABC transport system permease protein GltK [K10002]
gltK2 (CNE_BB1p09930): glutamate/aspartate ABC transport system permease protein GltK [K10002]
gltJ (CNE_1c04950): glutamate/aspartate ABC transport system permease protein GltJ [K10003]
gltJ1 (CNE_BB1p09500): glutamate/aspartate ABC transport system permease protein GltJ [K10003]
gltJ2 (CNE_BB1p09940): glutamate/aspartate ABC transport system permease protein GltJ [K10003]
gltL (CNE_1c04970): glutamate/aspartate ABC transport system ATP-binding protein GltL [K10004; EC 7.4.2.1]
gltL1 (CNE_BB1p09480): glutamate/aspartate ABC transport system ATP-binding protein GltL [K10004; EC 7.4.2.1]
gltL2 (CNE_BB1p09960): glutamate/aspartate ABC transport system ATP-binding protein GltL [K10004; EC 7.4.2.1]
CNE_1c19530: extracellular solute-binding protein, family 3 [K02424]
fliY (CNE_1c07830): cystine-binding periplasmic protein FliY [K02424]
CNE_1c19540: amino acid ABC transport system permease protein [K10009]
yecS1 (CNE_1c07840): inner membrane amino-acid ABC transport system permease protein YecS [K10009]
CNE_1c19550: ABC transport system-like protein [K10010; EC 7.4.2.1]
CNE_BB2p01530: branched-chain amino acid ABC transport system permease protein [K01999]
CNE_1c03010: ABC transport system permease protein HAAT family [K01999]
CNE_1c06040: ABC transport system permease protein HAAT family [K01999]
CNE_1c02480: Leu/Ile/Val-binding protein 5 [K01999]
CNE_1c09860: ABC transport system permease protein HAAT family [K01999]
CNE_1c15510: ABC transport system permease protein HAAT family [K01999]
CNE_1c14420: ABC transport system permease protein [K01999]
CNE_2c09240: ABC transport system permease protein [K01999]
CNE_2c07560: ABC transport system permease protein [K01999]
CNE_1c35810: ABC transport system permease protein HAAT family [K01999]
CNE_1c36060: ABC transport system permease protein [K01999]
CNE_1c36110: ABC transport system permease protein [K01999]
livK1 (CNE_1c25090): ABC transport system permease protein HAAT family [K01999]
CNE_1c21620: ABC transport system permease protein [K01999]
CNE_2c04480: ABC transport system permease protein [K01999]
CNE_1c29530: ABC transport system permease protein HAAT family [K01999]
livK2 (CNE_1c29860): ABC transport system permease protein HAAT family [K01999]
CNE_BB1p13220: Leu/Ile/Val-binding protein 6 [K01999]
CNE_BB1p11930: extracellular ligand-binding receptor [K01999]
livK1 (CNE_2c19600): high-affinity branched-chain amino acid ABC transport system permease protein HAAT family [K01999]
CNE_BB1p08640: ABC transport system substrate binding protein [K01999]
CNE_BB1p05420: branched-chain amino acid ABC transport system permease protein [K01999]
livK2 (CNE_2c19920): high-affinity branched-chain amino acid transport protein, ligand-binding receptor [K01999]
CNE_BB1p12620: ABC transport system substrate-binding protein [K01999]
CNE_BB2p01540: inner-membrane translocator [K01997]
livH2 (CNE_1c02990): high-affinity branched-chain amino acid transport system permease protein LivH [K01997]
livH1 (CNE_1c02470): high-affinity branched-chain amino acid transport system permease protein LivH [K01997]
CNE_1c15520: ABC transport system permease protein HAAT family [K01997]
CNE_1c14430: ABC transport system permease protein HAAT family [K01997]
CNE_2c07530: ABC transport system permease protein HAAT family [K01997]
CNE_1c36050: ABC transport system permease protein [K01997]
CNE_1c36100: ABC transport system permease protein [K01997]
livH3 (CNE_1c25080): ABC transport system permease protein HAAT family [K01997]
CNE_1c21590: ABC transport system permease protein [K01997]
CNE_2c04520: ABC transport system permease protein [K01997]
livH4 (CNE_1c29850): high-affinity branched-chain amino acid transport protein,ABC superfamily, membrane protein LivH [K01997]
CNE_BB1p13210: amino acid/amide ABC transport system permease protein HAAT family [K01997]
CNE_BB1p11920: amino acid/amide ABC transport system permease protein HAAT family [K01997]
livH1 (CNE_2c19610): high-affinity branched-chain amino acid ABC transport system permease protein HAAT family [K01997]
CNE_BB1p05430: inner-membrane translocator [K01997]
livH2 (CNE_2c19880): high-affinity branched-chain amino acid transport system permease protein LivH [K01997]
CNE_BB1p12610: ABC transport system permease protein [K01997]
braF2 (CNE_1c36040): high-affinity branched-chain amino acid transport ATP-binding protein BraF [K01995]
CNE_BB2p01550: inner-membrane translocator [K01998]
livM1 (CNE_1c02460): high-affinity branched-chain amino acid transport system permease protein LivM [K01998]
livM2 (CNE_1c03000): high-affinity branched-chain amino acid transport system permease protein LivM [K01998]
CNE_1c15530: ABC transport system permease protein [K01998]
CNE_1c14440: ABC transport system permease protein [K01998]
livM3 (CNE_1c25070): ABC transport system permease protein HAAT family [K01998]
CNE_1c21580: ABC transport system permease protein [K01998]
CNE_2c04530: ABC transport system permease protein [K01998]
livM4 (CNE_1c29840): leucine/isoleucine/valine ABC transport system membrane protein LivM [K01998]
CNE_2c07520: ABC transport system permease protein [K01998]
CNE_1c36090: ABC transport system permease protein [K01998]
livE (CNE_2c19890): high-affinity branched-chain amino acid transport system permease protein BraE [K01998]
CNE_BB1p05440: branched-chain amino acid ABC transport system permease protein [K01998]
CNE_BB1p12600: ABC transport system permease protein [K01998]
CNE_BB1p11910: inner-membrane translocator [K01998]
CNE_BB1p13200: inner-membrane translocator [K01998]
livG (CNE_BB2p01560): high-affinity branched-chain amino acid transport ATP-binding protein LivG [K01995]
livG2 (CNE_1c02980): high-affinity branched-chain amino acid transport ATP-binding protein LivG [K01995]
livG1 (CNE_1c02450): high-affinity branched-chain amino acid transport ATP-binding protein LivG [K01995]
livG4 (CNE_1c15540): high-affinity branched-chain amino acid transport ATP-binding protein LivG [K01995]
braF1 (CNE_1c14450): high-affinity branched-chain amino acid transport ATP-binding protein BraF [K01995]
braF2 (CNE_2c07550): high-affinity branched-chain amino acid transport ATP-binding protein BraF [K01995]
livG6 (CNE_1c25060): ABC transport system ATP-binding protein HAAT family [K01995]
livG5 (CNE_1c21610): high-affinity branched-chain amino acid transport ATP-binding protein LivG [K01995]
braF3 (CNE_1c36130): high-affinity branched-chain amino acid transport ATP-binding protein BraF [K01995]
braF1 (CNE_2c04500): high-affinity branched-chain amino acid transport ATP-binding protein BraF [K01995]
livG7 (CNE_1c29830): high-affinity branched-chain amino acid ABC transport system ATP-binding protein LivG [K01995]
livG4 (CNE_BB1p13190): high-affinity branched-chain amino acid transport ATP-binding protein LivG [K01995]
livG2 (CNE_BB1p11900): high-affinity branched-chain amino acid transport ATP-binding protein LivG [K01995]
livG1 (CNE_2c19630): high-affinity branched-chain amino acid ABC transport system ATP-binding protein HAAT family [K01995]
livG1 (CNE_BB1p05450): high-affinity branched-chain amino acid transport ATP-binding protein LivG [K01995]
livG2 (CNE_2c19900): high-affinity branched-chain amino acid transport ATP-binding protein LivG [K01995]
livG3 (CNE_BB1p12590): high-affinity branched-chain amino acid transport ATP-binding protein LivG [K01995]
livF (CNE_BB2p01570): high-affinity branched-chain amino acid transport ATP-binding protein LivF [K01996]
livF1 (CNE_1c02440): high-affinity branched-chain amino acid transport system ATP-binding protein LivF [K01996]
livF2 (CNE_1c03020): high-affinity branched-chain amino acid transport system ATP-binding protein LivF [K01996]
livF4 (CNE_1c15550): high-affinity branched-chain amino acid transport ATP-binding protein LivF [K01996]
livF3 (CNE_1c14460): high-affinity branched-chain amino acid transport ATP-binding protein LivF [K01996]
livF6 (CNE_1c25050): ABC transport system ATP-binding protein HAAT family [K01996]
livF5 (CNE_1c21600): high-affinity branched-chain amino acid transport ATP-binding protein LivF [K01996]
livF9 (CNE_1c36120): high-affinity branched-chain amino acid transport ATP-binding protein LivF [K01996]
livF1 (CNE_2c04510): high-affinity branched-chain amino acid transport ATP-binding protein LivF [K01996]
livF7 (CNE_1c29820): leucine/isoleucine/valine ABC transport system ATP-binding protein LivF [K01996]
livF2 (CNE_2c07540): high-affinity branched-chain amino acid transport ATP-binding protein LivF [K01996]
livF8 (CNE_1c36030): high-affinity branched-chain amino acid transport ATP-binding protein LivF [K01996]
livF3 (CNE_2c19640): high-affinity branched-chain amino acid ABC transport system ATP-binding protein HAAT family [K01996]
livF4 (CNE_2c19910): high-affinity branched-chain amino acid transport ATP-binding protein LivF [K01996]
livF1 (CNE_BB1p05460): high-affinity branched-chain amino acid transport ATP-binding protein LivF [K01996]
livF3 (CNE_BB1p12580): high-affinity branched-chain amino acid transport ATP-binding protein LivF [K01996]
livF2 (CNE_BB1p11890): high-affinity branched-chain amino acid transport ATP-binding protein LivF [K01996]
livF4 (CNE_BB1p13180): high-affinity branched-chain amino acid transport ATP-binding protein LivF [K01996]
metQ1 (CNE_1c08260): D-methionine-binding lipoprotein MetQ [K02073]
metQ2 (CNE_1c20530): DL-methionine ABC transport system permease-binding protein MetQ [K02073]
CNE_2c22100: ABC transport system permease protein MUTfamily [K02073]
metI (CNE_1c08250): D-methionine transport system permease protein MetI [K02072]
metN (CNE_1c08240): D-and L-methionine ABC transport system ATP-binding protein MetN [K02071]
amiC2 (CNE_1c10180): aliphatic amidase expression-regulating protein AmiC [K11959]
CNE_2c13700: hypothetical protein [K11959]
CNE_1c10190: ABC transport system permease protein [K11960]
CNE_1c10200: branched-chain amino acid ABC transport system membrane protein [K11961]
livG3 (CNE_1c10210): high-affinity branched-chain amino acid transport ATP-binding protein LivG [K11962]
braG (CNE_1c10220): high-affinity branched-chain amino acid transport ATP-binding protein BraG [K11963]
gsiB2 (CNE_1c20320): glutathione ABC transport system substrate binding protein GsiB [K13889]
gsiC3 (CNE_1c20310): glutathione ABC transport system permease protein GsiC [K13890]
gsiD (CNE_1c20300): glutathione ABC transport system permease protein GsiC [K13891]
gsiA3 (CNE_1c20330): glutathione ABC transport system ATP-binding protein GsiA [K13892]
dppA2 (CNE_1c23230): dipeptide transport system permease protein DppA [K13893]
dppB2 (CNE_1c23220): dipeptide transport system permease protein DppB [K13894]
dppC3 (CNE_1c23210): dipeptide transport system permease protein DppC [K13895]
dppD1 (CNE_1c23200): dipeptide transport system ATP-binding protein DppD [K13896]
rfbD1 (CNE_1c28540): O-antigen export system permease protein RfbD [K09690]
rfbE (CNE_1c28530): O-antigen export system ATP-binding protein RfbE [K09691; EC 7.5.2.14]
nodJ (CNE_1c24860): nodulation protein NodJ [K09694]
CNE_1c24850: ABC transport system ATP-binding protein LOSE family [K09695]
CNE_1c11170: ABC transport system permease protein LPT family [K09808]
lolD (CNE_1c11180): lipoprotein-releasing system ATP-binding protein LolD [K09810; EC 7.6.2.-]
ccmC (CNE_2c07760): heme ABC transport system permease protein CcmC [K02195]
ccmB (CNE_2c07770): heme ABC transport system permease protein CcmB [K02194]
ccmA (CNE_2c07780): cytochrome c biogenesis ATP-binding export protein CcmA [K02193; EC 7.6.2.5]
lptF (CNE_1c29410): lipopolysaccharide export system permease protein LptF [K07091]
lptG (CNE_1c29420): lipopolysaccharide export system permease protein LptG [K11720]
CNE_1c04040: ABC transport system ATP-binding protein [K06861; EC 7.5.2.5]
msbA2 (CNE_1c08520): lipid A export ATP-binding/permease protein MsbA [K11085; EC 7.5.2.6]
lktB (CNE_1c25870): leukotoxin translocation ATP-binding protein LktB [K11004]
CNE_1c04880: ABC transport system ATP-binding and permease protein HMT family [K24821]
CNE_1c25540: ABC transport system ATP-binding and permease protein lipidE family [K18893]
rtxB (CNE_2c06430): RTX toxin ABC transport system ATP-binding and permease protein prot1E family [K12541]
macB (CNE_BB1p13420): macrolide export ATP-binding/permease protein MacB [K05685; EC 7.6.2.-]
CNE_1c04640: ABC transport system ATP-binding and permease protein [K02471]
CNE_2c12890: ABC transport system ATP-binding and permease protein P-FAT family [K02471]
CNE_1c20840: ABC transport system ATP-binding and permease protein [K02471]

The pathway described above: ABC transporters - Cupriavidus necator N-1
KEGG pathway cnc02010
Class: Environmental Information Processing > Membrane transport
